A KEGG organism pathway
Organism: Chryseobacterium balustinum (Prokaryotes > Bacteria > Bacteroidota > Chryseobacterium)
The steps and any description are KEGG's general ones. This genome's genes are matched to them by orthology.
Only part of this genome's gene assignments is listed here.

Genes
  ligA (EB354_13585): NAD-dependent DNA ligase LigA [K01972; EC 6.5.1.2]
  polA (EB354_13690): DNA polymerase I [K02335; EC 2.7.7.7]
  EB354_01630: ATP-dependent DNA helicase [K03657; EC 5.6.2.4]
  uvrA (EB354_06865): excinuclease ABC subunit A [K03701]
  uvrA (EB354_08175): excinuclease ABC subunit A [K03701]
  uvrB (EB354_20805): excinuclease ABC subunit B [K03702]
  uvrC (EB354_00645): excinuclease ABC subunit C [K03703]
  mfd (EB354_18555): transcription-repair coupling factor [K03723; EC 5.6.2.4]

Name of this pathway: Nucleotide excision repair - Chryseobacterium balustinum
KEGG pathway cbp03420
Class: Genetic Information Processing > Replication and repair
